Pathway: Pyrimidine metabolism - Sinorhizobium alkalisoli
KEGG pathway eak00240
Organism: Sinorhizobium alkalisoli (Prokaryotes > Bacteria > Alphaproteobacteria > Sinorhizobium)
The steps and any description are KEGG's general ones. This genome's genes are matched to them by orthology.
Class: Metabolism > Nucleotide metabolism

Pyrimidine degradation, uracil => beta-alanine, thymine => 3-aminoisobutanoate (module M00046, complete in this genome)
1. Uracil <=> 5,6-Dihydrouracil. 5,6-Dihydrouracil + NAD+ <=> Uracil + NADH + H+ (R00977, EC 1.3.1.1). Catalysed by dihydropyrimidine dehydrogenase (NAD+) subunit PreT: EKH55_2498; dihydropyrimidine dehydrogenase (NAD+) subunit PreA: EKH55_2499.
2. 5,6-Dihydrouracil <=> 3-Ureidopropionate. 5,6-Dihydrouracil + H2O <=> 3-Ureidopropionate (R02269, EC 3.5.2.2). Catalysed by dihydropyrimidinase: EKH55_2507.
3. 3-Ureidopropionate => beta-Alanine. 3-Ureidopropionate + H2O <=> beta-Alanine + CO2 + Ammonia (R00905, EC 3.5.1.6). Catalysed by beta-ureidopropionase / N-carbamoyl-L-amino-acid hydrolase: EKH55_2506, EKH55_5850.
4. New starting compound: Thymine <=> (R)-5,6-Dihydrothymine. (R)-5,6-Dihydrothymine + NAD+ <=> Thymine + NADH + H+ (R11026, EC 1.3.1.1). Catalysed by dihydropyrimidine dehydrogenase (NAD+) subunit PreT: EKH55_2498; dihydropyrimidine dehydrogenase (NAD+) subunit PreA: EKH55_2499.
5. (R)-5,6-Dihydrothymine <=> (R)-3-Ureidoisobutyrate. (R)-5,6-Dihydrothymine + H2O <=> (R)-3-Ureidoisobutyrate (R03055, EC 3.5.2.2). Catalysed by dihydropyrimidinase: EKH55_2507.
6. (R)-3-Ureidoisobutyrate => (R)-3-Amino-2-methylpropanoate. (R)-3-Ureidoisobutyrate + H2O <=> (R)-3-Amino-2-methylpropanoate + CO2 + Ammonia (R04666, EC 3.5.1.6). Catalysed by beta-ureidopropionase / N-carbamoyl-L-amino-acid hydrolase: EKH55_2506, EKH55_5850.

Pyrimidine ribonucleotide biosynthesis, UMP => UDP/UTP,CDP/CTP (module M00052, complete in this genome)
1. UMP <=> UDP. ATP + UMP <=> ADP + UDP (R00158, EC 2.7.4.22). Catalysed by uridylate kinase: EKH55_1271.
2. UDP <=> UTP. ATP + UDP <=> ADP + UTP (R00156, EC 2.7.4.6). Catalysed by nucleoside-diphosphate kinase: EKH55_0798.
3. UTP => CTP. ATP + UTP + Ammonia <=> ADP + Orthophosphate + CTP (R00571, EC 6.3.4.2). Catalysed by CTP synthase: EKH55_1214. Alternatively: ATP + UTP + L-Glutamine + H2O <=> ADP + Orthophosphate + CTP + L-Glutamate (R00573, EC 6.3.4.2). Catalysed by CTP synthase: EKH55_1214.
4. CTP <=> CDP. ATP + CDP <=> ADP + CTP (R00570, EC 2.7.4.6). Catalysed by nucleoside-diphosphate kinase: EKH55_0798.

De novo pyrimidine biosynthesis, glutamine (+ PRPP) => UMP (module M00051, partly present)
1. L-Glutamine => Carbamoyl phosphate. 2 ATP + L-Glutamine + HCO3- + H2O <=> 2 ADP + Orthophosphate + L-Glutamate + Carbamoyl phosphate (R00575, EC 6.3.5.5). Catalysed by carbamoyl-phosphate synthase large subunit: EKH55_1477; carbamoyl-phosphate synthase small subunit: EKH55_2291.
2. Carbamoyl phosphate => N-Carbamoyl-L-aspartate. Carbamoyl phosphate + L-Aspartate <=> Orthophosphate + N-Carbamoyl-L-aspartate (R01397, EC 2.1.3.2). Catalysed by aspartate carbamoyltransferase catalytic subunit: EKH55_1065.
3. N-Carbamoyl-L-aspartate <=> (S)-Dihydroorotate. (S)-Dihydroorotate + H2O <=> N-Carbamoyl-L-aspartate (R01993, EC 3.5.2.3). Catalysed by dihydroorotase: EKH55_0102, EKH55_1064.
4. (S)-Dihydroorotate <=> Orotate. (S)-Dihydroorotate + Quinone <=> Orotate + Hydroquinone (R01868, EC 1.3.5.2). Catalysed by dihydroorotate dehydrogenase: EKH55_0155.
5. Orotate + 5-Phospho-alpha-D-ribose 1-diphosphate <=> Orotidine 5'-phosphate. Orotidine 5'-phosphate + Diphosphate <=> Orotate + 5-Phospho-alpha-D-ribose 1-diphosphate (R01870, EC 2.4.2.10). Catalysed by orotate phosphoribosyltransferase: EKH55_0104.
6. Orotidine 5'-phosphate => UMP. Orotidine 5'-phosphate <=> UMP + CO2 (R00965, EC 4.1.1.23). Catalysed by orotidine-5'-phosphate decarboxylase: EKH55_3558.

Pyrimidine deoxyribonucleotide biosynthesis, UDP => dTTP (module M00938, partly present)
1. UDP => dUDP. dUDP + Thioredoxin disulfide + H2O <=> Thioredoxin + UDP (R02018, EC 1.17.4.1). Catalysed by ribonucleoside-diphosphate reductase alpha chain: EKH55_1494.
2. dUDP <=> dUTP. ATP + dUDP <=> ADP + dUTP (R02331, EC 2.7.4.6). Catalysed by nucleoside-diphosphate kinase: EKH55_0798.
3. dUTP => dUMP. dUTP + H2O <=> dUMP + Diphosphate (R02100, EC 3.6.1.23). Catalysed by dUTP diphosphatase: EKH55_3588.
4. dUMP => dTMP. dUMP + 5,10-Methylenetetrahydrofolate <=> Dihydrofolate + dTMP (R02101, EC 2.1.1.45). Catalysed by thymidylate synthase: EKH55_2126.
5. dTMP => dTDP. ATP + dTMP <=> ADP + dTDP (R02094, EC 2.7.4.9). Catalysed by dTMP kinase: EKH55_1436.
6. dTDP <=> dTTP. ATP + dTDP <=> ADP + dTTP (R02093, EC 2.7.4.6). Catalysed by nucleoside-diphosphate kinase: EKH55_0798.

Deoxyribonucleotide biosynthesis, ADP/GDP/CDP/UDP => dATP/dGTP/dCTP/dUTP (module M00053, partly present)
1. ADP => dADP. dADP + Thioredoxin disulfide + H2O <=> Thioredoxin + ADP (R02017, EC 1.17.4.1). Catalysed by ribonucleoside-diphosphate reductase alpha chain: EKH55_1494.
2. dADP => dATP. ATP + dADP <=> ADP + dATP (R01137, EC 2.7.4.6). Catalysed by nucleoside-diphosphate kinase: EKH55_0798.
3. New starting compound: GDP => dGDP. dGDP + Thioredoxin disulfide + H2O <=> GDP + Thioredoxin (R02019, EC 1.17.4.1). Catalysed by ribonucleoside-diphosphate reductase alpha chain: EKH55_1494.
4. dGDP => dGTP. ATP + dGDP <=> ADP + dGTP (R01857, EC 2.7.4.6). Catalysed by nucleoside-diphosphate kinase: EKH55_0798.
5. New starting compound: CDP => dCDP. dCDP + Thioredoxin disulfide + H2O <=> Thioredoxin + CDP (R02024, EC 1.17.4.1). Catalysed by ribonucleoside-diphosphate reductase alpha chain: EKH55_1494.
6. dCDP <=> dCTP. ATP + dCDP <=> ADP + dCTP (R02326, EC 2.7.4.6). Catalysed by nucleoside-diphosphate kinase: EKH55_0798.
7. New starting compound: UDP => dUDP. Reaction R02018 (EKH55_1494), as in step 1 of module M00938.
8. dUDP <=> dUTP. Reaction R02331 (EKH55_0798), as in step 2 of module M00938.

Further reactions
  Uracil => UMP. UMP + Diphosphate <=> Uracil + 5-Phospho-alpha-D-ribose 1-diphosphate (R00966, EC 2.4.2.9). Catalysed by uracil phosphoribosyltransferase: EKH55_3356.
  UMP => Uridine. UMP + H2O <=> Uridine + Orthophosphate (R00963, EC 3.1.3.5). Catalysed by 5'/3'-nucleotidase: EKH55_1311; 5'-nucleotidase / UDP-sugar diphosphatase: EKH55_2763.
  Uracil <=> Pseudouridine 5'-phosphate. Uracil + D-Ribose 5-phosphate <=> Pseudouridine 5'-phosphate + H2O (R01055, EC 4.2.1.70). Catalysed by pseudouridylate synthase: EKH55_1629.
  dUMP => dUDP. ATP + dUMP <=> ADP + dUDP (R02098, EC 2.7.4.9). Catalysed by dTMP kinase: EKH55_1436.
  dUMP => Deoxyuridine. dUMP + H2O <=> Deoxyuridine + Orthophosphate (R02102, EC 3.1.3.5, 3.1.3.89). Catalysed by 5'/3'-nucleotidase: EKH55_1311; 5'-nucleotidase: EKH55_0739; 5'-nucleotidase / UDP-sugar diphosphatase: EKH55_2763.
  Deoxyuridine => dUMP. ATP + Deoxyuridine <=> ADP + dUMP (R02099, EC 2.7.1.21). Catalysed by thymidine kinase: EKH55_2394.
  Deoxyuridine <=> Uracil. Deoxyuridine + Orthophosphate <=> Uracil + 2-Deoxy-D-ribose 1-phosphate (R02484, EC 2.4.2.4). Catalysed by thymidine phosphorylase: EKH55_3354.
  dTMP => Thymidine. dTMP + H2O <=> Thymidine + Orthophosphate (R01569, EC 3.1.3.5, 3.1.3.89). Catalysed by 5'/3'-nucleotidase: EKH55_1311; 5'-nucleotidase: EKH55_0739; 5'-nucleotidase / UDP-sugar diphosphatase: EKH55_2763.
  Thymidine => dTMP. ATP + Thymidine <=> ADP + dTMP (R01567, EC 2.7.1.21). Catalysed by thymidine kinase: EKH55_2394.
  Thymidine <=> Thymine + 2-Deoxy-D-ribose 1-phosphate. Thymidine + Orthophosphate <=> Thymine + 2-Deoxy-D-ribose 1-phosphate (R01570, EC 2.4.2.4). Catalysed by thymidine phosphorylase: EKH55_3354.
  dTTP => dTMP. dTTP + H2O <=> dTMP + Diphosphate (R11323, EC 3.6.1.9, 3.6.1.-). Catalysed by nucleoside triphosphate diphosphatase: EKH55_1242; nucleoside triphosphate pyrophosphatase: EKH55_0205, EKH55_3270.
  UTP => UMP. UTP + H2O <=> UMP + Diphosphate (R00662, EC 3.6.1.9, 3.6.1.-). Catalysed by nucleoside triphosphate diphosphatase: EKH55_1242; nucleoside triphosphate pyrophosphatase: EKH55_0205, EKH55_3270.
  CTP => CMP. CTP + H2O <=> CMP + Diphosphate (R00515, EC 3.6.1.9, 3.6.1.-). Catalysed by nucleoside triphosphate diphosphatase: EKH55_1242; nucleoside triphosphate pyrophosphatase: EKH55_0205, EKH55_3270.
  Cytosine => Uracil. Cytosine + H2O <=> Uracil + Ammonia (R00974, EC 3.5.4.1). Catalysed by cytosine/creatinine deaminase: EKH55_4511, EKH55_4677.
  CMP => Cytidine. CMP + H2O <=> Cytidine + Orthophosphate (R00511, EC 3.1.3.5). Catalysed by 5'/3'-nucleotidase: EKH55_1311; 5'-nucleotidase / UDP-sugar diphosphatase: EKH55_2763.
  CMP <=> CDP. ATP + CMP <=> ADP + CDP (R00512, EC 2.7.4.25). Catalysed by CMP/dCMP kinase: EKH55_3494.
  dCMP => Deoxycytidine. dCMP + H2O <=> Deoxycytidine + Orthophosphate (R01664, EC 3.1.3.5, 3.1.3.89). Catalysed by 5'/3'-nucleotidase: EKH55_1311; 5'-nucleotidase: EKH55_0739; 5'-nucleotidase / UDP-sugar diphosphatase: EKH55_2763.
  dCMP <=> dCDP. ATP + dCMP <=> ADP + dCDP (R01665, EC 2.7.4.25). Catalysed by CMP/dCMP kinase: EKH55_3494.
  2'-Deoxy-5-hydroxymethylcytidine-5'-diphosphate => 2'-Deoxy-5-hydroxymethylcytidine-5'-triphosphate. 2'-Deoxy-5-hydroxymethylcytidine-5'-diphosphate + ATP <=> 2'-Deoxy-5-hydroxymethylcytidine-5'-triphosphate + ADP (R00139, EC 2.7.4.6). Catalysed by nucleoside-diphosphate kinase: EKH55_0798.
  Deoxycytidine => Deoxyuridine. Deoxycytidine + H2O <=> Deoxyuridine + Ammonia (R02485, EC 3.5.4.5). Catalysed by cytidine deaminase: EKH55_3352.
  dCTP => dUTP. dCTP + H2O <=> dUTP + Ammonia (R02325, EC 3.5.4.13). Catalysed by dCTP deaminase: EKH55_0131.
  Cytidine => Uridine. Cytidine + H2O <=> Uridine + Ammonia (R01878, EC 3.5.4.5). Catalysed by cytidine deaminase: EKH55_3352.
  5-Methylcytosine => Thymine. 5-Methylcytosine + H2O <=> Thymine + Ammonia (R01411, EC 3.5.4.1). Catalysed by cytosine/creatinine deaminase: EKH55_4511, EKH55_4677.
  2',3'-Cyclic UMP => 3'-UMP. 2',3'-Cyclic UMP + H2O <=> 3'-UMP (R03538, EC 3.1.4.16). Catalysed by 2',3'-cyclic-nucleotide 2'-phosphodiesterase / 3'-nucleotidase: EKH55_1416; 2',3'-cyclic-nucleotide 2'-phosphodiesterase: EKH55_2714.
  3'-UMP => Uridine. 3'-UMP + H2O <=> Uridine + Orthophosphate (R01877, EC 3.1.3.6). Catalysed by 2',3'-cyclic-nucleotide 2'-phosphodiesterase / 3'-nucleotidase: EKH55_1416; 5'/3'-nucleotidase: EKH55_1311.
  2',3'-Cyclic CMP => 3'-CMP. 2',3'-Cyclic CMP + H2O <=> 3'-CMP (R03929, EC 3.1.4.16). Catalysed by 2',3'-cyclic-nucleotide 2'-phosphodiesterase / 3'-nucleotidase: EKH55_1416; 2',3'-cyclic-nucleotide 2'-phosphodiesterase: EKH55_2714.
  3'-CMP => Cytidine. 3'-CMP + H2O <=> Cytidine + Orthophosphate (R02370, EC 3.1.3.6). Catalysed by 2',3'-cyclic-nucleotide 2'-phosphodiesterase / 3'-nucleotidase: EKH55_1416; 5'/3'-nucleotidase: EKH55_1311.

Compounds on the reference map, across all species
UDP; DNA; RNA; CMP; CTP; L-Glutamine; UTP; Urea; beta-Alanine; UMP; Uracil; CDP; 5-Phospho-alpha-D-ribose 1-diphosphate; Carbamoyl phosphate; Thymine; Thymidine; 3-Oxopropanoate; dCMP; Orotate; Uridine; (S)-Dihydroorotate; dTDP; dTMP; dUMP; Cytosine; Malonate; 5,6-Dihydrouracil; N-Carbamoyl-L-aspartate; dCTP; dTTP; dUTP; Cytidine; Deoxyuridine; 2-Deoxy-D-ribose 1-phosphate; dCDP; Barbiturate; Deoxycytidine; 3',5'-Cyclic CMP; 3-Hydroxypropanoate; Orotidine 5'-phosphate; Pseudouridine 5'-phosphate; (R)-3-Amino-2-methylpropanoate; dUDP; 3'-UMP; Carbamate; Pseudouridine; Methylmalonate; 2',3'-Cyclic CMP; 2',3'-Cyclic UMP; 5-Methylcytosine; 3-Ureidopropionate; 5-Hydroxymethyldeoxycytidylate; 5-Methylbarbiturate; 3'-CMP; P1,P4-Bis(5'-uridyl) tetraphosphate; 2'-Deoxy-5-hydroxymethylcytidine-5'-diphosphate; 2'-Deoxy-5-hydroxymethylcytidine-5'-triphosphate; 3-Oxo-3-ureidopropanoate; (Z)-3-Ureidoacrylate peracid; (Z)-3-Peroxyaminoacrylate; Aminoacrylate; Ureidoacrylate; 3-Oxo-3-ureidoisobutyrate; (R)-5,6-Dihydrothymine; (R)-3-Ureidoisobutyrate; 3',5'-Cyclic UMP

Modules complete in this genome
  Pyrimidine degradation, uracil => beta-alanine, thymine => 3-aminoisobutanoate (M00046)
  Pyrimidine ribonucleotide biosynthesis, UMP => UDP/UTP,CDP/CTP (M00052)

Related pathways
  Pentose phosphate pathway; Arginine biosynthesis; Alanine, aspartate and glutamate metabolism; Valine, leucine and isoleucine degradation; beta-Alanine metabolism
